RNA degradation - Puma concolor (puma)
KEGG pathway pcoo03018
Organism: Puma concolor (puma) (Eukaryotes > Animals > Mammals > Carnivora)
Genes are placed on KEGG's reference pathway by orthology. The organism may not use every step.
Class: Genetic Information Processing > Folding, sorting and degradation

The correct processing, quality control and turnover of cellular RNA molecules are critical to many aspects in the expression of genetic information. In eukaryotes, two major pathways of mRNA decay exist and both pathways are initiated by poly(A) shortening of the mRNA. In the 5' to 3' pathway, this is followed by decapping which then permits the 5' to 3' exonucleolytic degradation of transcripts. In the 3' to 5' pathway, the exosome, a large multisubunit complex, plays a key role. The exosome exists in archaeal cells, too. In bacteria, endoribonuclease E, a key enzyme involved in RNA decay and processing, organizes a protein complex called degradosome. RNase E or R interacts with the phosphate-dependent exoribonuclease polynucleotide phosphorylase, DEAD-box helicases, and additional factors in the RNA-degrading complex.

Interactions and regulation (reference wiring, genes placed by orthology):
PAN2 binds PAN3.
PABPC4L group (PABPC4L, PABPC1, PABPC1L, PABPC4, 112859861 [PABPC], 112870998 [PABPC], 112871227 [PABPC]) binds BTG3 group (BTG3, TOB1, BTG2, BTG1, TOB2, BTG4).
PABPC4L group activates PAN3 by binding.
PABPC4L group activates CNOT8/CNOT7.

Genes:
PFKL (112849426): ATP-dependent 6-phosphofructokinase, liver type [K00850; EC 2.7.1.11]
PFKM (112867258): ATP-dependent 6-phosphofructokinase, muscle type isoform X1 [K00850; EC 2.7.1.11]
PFKP (112868005): ATP-dependent 6-phosphofructokinase, platelet type [K00850; EC 2.7.1.11]
PNPT1 (112868988): polyribonucleotide nucleotidyltransferase 1, mitochondrial [K00962; EC 2.7.7.8]
PARN (112853143): poly(A)-specific ribonuclease PARN [K01148; EC 3.1.13.4]
PNLDC1 (112862220): poly(A)-specific ribonuclease PNLDC1 [K01148; EC 3.1.13.4]
ENO3 (112857152): beta-enolase [K01689; EC 4.2.1.11]
ENO2 (112867901): gamma-enolase [K01689; EC 4.2.1.11]
ENO1 (112871814): alpha-enolase [K01689; EC 4.2.1.11]
TENT4B (112857308): LOW QUALITY PROTEIN: non-canonical poly(A) RNA polymerase PAPD5 [K03514; EC 2.7.7.19]
TENT4A (112860204): non-canonical poly(A) RNA polymerase PAPD7 [K03514; EC 2.7.7.19]
EXOSC9 (112858248): exosome complex component RRP45 [K03678]
EXOSC2 (112848687): exosome complex component RRP4 isoform X1 [K03679]
EXOSC3 (112848528): exosome complex component RRP40 [K03681]
112855977: LOW QUALITY PROTEIN: uncharacterized protein LOC112855977 [K04043]
HSPA9 (112861286): stress-70 protein, mitochondrial [K04043]
112859624: LOW QUALITY PROTEIN: 60 kDa heat shock protein, mitochondrial-like [K04077; EC 5.6.1.7]
HSPD1 (112861296): LOW QUALITY PROTEIN: 60 kDa heat shock protein, mitochondrial [K04077; EC 5.6.1.7]
EXOSC1 (112854581): exosome complex component CSL4 isoform X1 [K07573]
CNOT4 (112867022): CCR4-NOT transcription complex subunit 4 isoform X1 [K10643; EC 2.3.2.27]
EXOSC4 (112859532): exosome complex component RRP41 [K11600]
PAN2 (112863469): PAN2-PAN3 deadenylation complex catalytic subunit PAN2 isoform X1 [K12571; EC 3.1.13.4]
PAN3 (112860857): PAN2-PAN3 deadenylation complex subunit PAN3 [K12572]
CNOT3 (112850911): CCR4-NOT transcription complex subunit 3 [K12580]
CNOT8 (112861097): CCR4-NOT transcription complex subunit 8 isoform X1 [K12581]
CNOT7 (112869990): CCR4-NOT transcription complex subunit 7 isoform X1 [K12581]
DCPS (112865455): m7GpppX diphosphatase isoform X1 [K12584; EC 3.6.1.59]
DIS3 (112860902): exosome complex exonuclease RRP44 isoform X1 [K12585; EC 3.1.13.-]
EXOSC8 (112861206): exosome complex component RRP43 [K12586]
EXOSC6 (112857237): exosome complex component MTR3 [K12587]
EXOSC7 (112852419): exosome complex component RRP42 [K12589]
EXOSC5 (112850700): exosome complex component RRP46 [K12590]
EXOSC10 (112848904): exosome component 10 [K12591; EC 3.1.13.-]
C1D (112868816): nuclear nucleic acid-binding protein C1D [K12592]
MPHOSPH6 (112857399): M-phase phosphoprotein 6 [K12593]
ZCCHC7 (112849327): zinc finger CCHC domain-containing protein 7 [K12597]
MTREX (112861706): exosome RNA helicase MTR4 [K12598; EC 5.6.2.6]
SKIC2 (112853512): helicase SKI2W [K12599; EC 5.6.2.6]
SKIC3 (112860389): tetratricopeptide repeat protein 37 [K12600]
SKIC8 (112854978): WD repeat-containing protein 61 isoform X1 [K12602]
CNOT6L (112858358): CCR4-NOT transcription complex subunit 6-like [K12603; EC 3.1.13.4]
CNOT6 (112861069): CCR4-NOT transcription complex subunit 6 isoform X1 [K12603; EC 3.1.13.4]
CNOT1 (112857441): CCR4-NOT transcription complex subunit 1 isoform X1 [K12604]
CNOT2 (112863261): CCR4-NOT transcription complex subunit 2 isoform X1 [K12605]
CNOT9 (112867007): CCR4-NOT transcription complex subunit 9 [K12606]
CNOT10 (112850091): CCR4-NOT transcription complex subunit 10 [K12607]
DCP1A (112852241): LOW QUALITY PROTEIN: mRNA-decapping enzyme 1A [K12610; EC 3.-.-.-]
DCP1B (112867652): mRNA-decapping enzyme 1B [K12611; EC 3.-.-.-]
DCP2 (112860401): m7GpppN-mRNA hydrolase [K12613; EC 3.6.1.62]
DDX6 (112864981): probable ATP-dependent RNA helicase DDX6 [K12614; EC 5.6.2.7]
EDC3 (112855517): enhancer of mRNA-decapping protein 3 [K12615]
EDC4 (112857268): enhancer of mRNA-decapping protein 4 [K12616]
PATL1 (112852170): protein PAT1 homolog 1 [K12617]
XRN1 (112850460): 5'-3' exoribonuclease 1 isoform X1 [K12618; EC 3.1.13.-]
XRN2 (112869600): 5'-3' exoribonuclease 2 [K12619; EC 3.1.13.-]
LSM1 (112858355): U6 snRNA-associated Sm-like protein LSm1 [K12620]
LSM2 (112853624): U6 snRNA-associated Sm-like protein LSm2 [K12621]
LSM3 (112858379): U6 snRNA-associated Sm-like protein LSm3 [K12622]
LSM5 (112866743): U6 snRNA-associated Sm-like protein LSm5 [K12624]
LSM6 (112858486): U6 snRNA-associated Sm-like protein LSm6 [K12625]
PABPC4L (112858551): polyadenylate-binding protein 4-like [K13126]
PABPC1 (112859488): polyadenylate-binding protein 1 [K13126]
112859861: polyadenylate-binding protein 1-like 2 [K13126]
PABPC1L (112869490): polyadenylate-binding protein 1-like [K13126]
PABPC4 (112869660): polyadenylate-binding protein 4 isoform X1 [K13126]
112870998: polyadenylate-binding protein 5 [K13126]
112871227: polyadenylate-binding protein 1-like 2 [K13126]
DHX36 (112849300): ATP-dependent RNA helicase DHX36 isoform X1 [K14442; EC 5.6.2.6]
BTG3 (112850219): protein BTG3 [K14443]
TOB1 (112852239): protein Tob1 isoform X1 [K14443]
BTG2 (112857719): LOW QUALITY PROTEIN: protein BTG2 [K14443]
BTG1 (112863300): protein BTG1 [K14443]
TOB2 (112863566): protein Tob2 [K14443]
BTG4 (112865876): protein BTG4 [K14443]
NUDT16 (112849619): U8 snoRNA-decapping enzyme [K16855; EC 3.6.1.62, 3.6.1.64]
DIS3L (112855546): DIS3-like exonuclease 1 [K18681; EC 3.1.13.-]
